One subsystem of AGORA2 Enterobacter cloacae ERR2221156, a genome-scale metabolic model of Enterobacter cloacae ERR2221156, version 2.01: 4 reactions and 3 genes.

1. Aminobutyraldehyde Dehydrogenase, EC 1.2.1.-, 1.2.1.19, 1.2.1.3
   4-Aminobutanal + H2O + NAD+ => 4-Aminobutanoate + 2 H+ + NADH  (cytosol)
   Genes: ERR2221156.contigs.RAST.CDS.4442 or ERR2221156.contigs.RAST.CDS.3682

2. 4-Aminobutyraldehyde:nad[c]+ oxidoreductase, EC 1.2.1.3
   4-Aminobutanal + H2O + NADP+ <=> 4-Aminobutanoate + 2 H+ + NADPH  (cytosol)
   Genes: ERR2221156.contigs.RAST.CDS.4442

3. Aspartate 1-Decarboxylase, EC 4.1.1.11, 4.1.1.15
   L-aspartate + H+ => beta-alanine + CO2  (cytosol)
   Genes: ERR2221156.contigs.RAST.CDS.2336

4. Beta-Aminopropion Aldehyde:NAD+ Oxidoreductase
   beta-Aminopropion aldehyde + H2O + NAD+ => beta-alanine + 2 H+ + NADH  (cytosol)
   Genes: ERR2221156.contigs.RAST.CDS.4442

Genes: ERR2221156.contigs.RAST.CDS.4442, ERR2221156.contigs.RAST.CDS.3682, ERR2221156.contigs.RAST.CDS.2336

Subsystem: Beta-alanine metabolism